MapMan bin: Photosynthesis > photophosphorylation > cytochrome b6/f complex > assembly > CCB cytochrome b6 maturation system (system IV) > assembly factor (CCB1)
Species: Marchantia polymorpha
Database: MapMan bin assignment (PLAZA 5.0)
Identifier: 1.1.2.9.1.1
Parent bin: Photosynthesis > photophosphorylation > cytochrome b6/f complex > assembly > CCB cytochrome b6 maturation system (system IV)

Genes assigned to this bin (1):
- Mapoly0054s0013
